EMBL GEMs Fructobacillus fructosus KCTC 3544 DSM 20349: Reactions with no subsystem
Organism: Fructobacillus fructosus KCTC 3544 DSM 20349
8 reactions and 4 genes.

reaction | equation | compartment | EC | gene rule | PMID
Hydroxymethylglutaryl CoA synthase (ir) | Acetoacetyl-CoA + Acetyl-CoA + H2O => CoA + H+ + Hydroxymethylglutaryl CoA | cytosol | 2.3.3.10 | WP_056994994.1 | -
Hydroxymethylglutaryl CoA reductase (ir) | 2 H+ + 2 NADPH + Hydroxymethylglutaryl CoA => CoA + 2 NADP+ + R Mevalonate | cytosol | 1.1.1.34 | WP_010691015.1 | -
Phosphoglycerate mutase | 3-Phospho-D-glycerate <=> D-Glycerate 2-phosphate | cytosol | 5.4.2.12 | WP_010691510.1 | -
Succinyldiaminopimelate transaminase | L-Glutamate + N-Succinyl-2-L-amino-6-oxoheptanedioate => 2-Oxoglutarate + N-Succinyl-LL-2,6-diaminoheptanedioate | cytosol | 2.6.1.17 | - | -
Cystathionine g lyase | H2O + L Cystathionine => 2-Oxobutanoate + L-Cysteine + Ammonium | cytosol | - | WP_010691701.1 | -
Biomass reaction | 0.000215957 10-Formyltetrahydrofolate + 0.497466 L-Alanine + 0.000215957 S-Adenosyl-L-methionine + 0.286451 L-Arginine + 0.233442 L-Asparagine + 0.233442 L-Aspartate + 52.4155 ATP + 0.00504062 Calcium + 0.00504062 Chloride + 0.000557809 CoA + 9.68419e-05 Co2+ + 0.129292 CTP + 0.000686609 Cu2+ + 0.0886878 L-Cysteine + 0.0253397 DATP + 0.0261638 DCTP + 0.0261638 DGTP + 0.0253397 DTTP + 0.000215957 FAD + 0.00650293 Fe2+ + 0.00756142 Fe3+ + 0.254849 L-Glutamine + 0.254849 L-Glutamate + 0.59329 Glycine + 0.208303 GTP + 47.0666 H2O + 0.0917461 L-Histidine + 0.281354 L-Isoleucine + 0.189029 Potassium + 0.436303 L-Leucine + 0.332324 L-Lysine + 0.148832 L-Methionine + 0.00840103 Magnesium + 0.000215957 5,10-Methylenetetrahydrofolate + 0.000669178 Mn2+ + 9.68419e-05 Menaquinol 8 + 0.00177318 NAD+ + 0.000432883 NADP+ + 0.179414 L-Phenylalanine + 0.214074 L-Proline + 0.000215957 Pyridoxal 5'-phosphate + 0.000215957 Riboflavin + 0.208977 L-Serine + 0.004201 Sulfate + 0.000215957 5,6,7,8-Tetrahydrofolate + 0.000215957 Thiamine diphosphate + 0.245675 L-Threonine + 0.0550478 L-Tryptophan + 0.133541 L-Tyrosine + 0.0968419 Undecaprenyl-diphospho-N-acetylmuramoyl-(N-acetylglucosamine)-L-ala-D-glu-meso-2,6-diaminopimeloyl-D-ala-D-ala + 0.139553 UTP + 0.409798 L-Valine + 0.000330231 Zinc => 52.2462 ADP + 52.2462 H+ + 52.242 Phosphate + 0.749462 Diphosphate | cytosol | - | - | -
Cystathionine b lyase | H2O + L Cystathionine => L-Homocysteine + Ammonium + Pyruvate | cytosol | - | WP_010691701.1 | -
Cystathionine b synthase | L-Homocysteine + L-Serine => H2O + L Cystathionine | cytosol | - | - | -